Riboflavin biosynthesis in Ligilactobacillus aviarius

Class: Cofactor biosynthesis. Proteins placed by automatic annotation (unreviewed entries).

Other members. Genes: LAV01_06480 (A0A510WRN1)
